Organism: Olea europaea
Source: MapMan bin assignment (PLAZA 5.0)

Glutamine-dependent synthetase (1):
Oeu001785.1

L-asparaginase (2):
Oeu054780.1, Oeu057216.1

Aminotransaminase (2):
Oeu025899.1, Oeu061291.1

Omega-amidase (1):
Oeu003980.1

MapMan bin: Amino acid metabolism > biosynthesis > aspartate family > asparagine
Identifier: 4.1.2.1
Parent bin: Amino acid metabolism > biosynthesis > aspartate family
Child terms with annotated genes: Amino acid metabolism > biosynthesis > aspartate family > asparagine > glutamine-dependent asparagine synthetase (1); Amino acid metabolism > biosynthesis > aspartate family > asparagine > L-asparaginase (2); Amino acid metabolism > biosynthesis > aspartate family > asparagine > asparagine aminotransaminase (2); Amino acid metabolism > biosynthesis > aspartate family > asparagine > omega-amidase (1)
